Mureine biosynthesis in Vallitalea guaymasensis Ra1766G1

Genome GCF_018141425.1 (Clostridia); 11 of 11 orthologous groups present.

- MurA, UDP-N-acetylglucosamine enolpyruvyl transferase (COG0766; EC 2.5.1.7): HYG85_RS09565 (WP_212693269.1, 428 aa), HYG85_RS11765 (WP_212693573.1, 418 aa), HYG85_RS21920 (WP_113675238.1, 418 aa)
- MurB, UDP-N-acetylmuramate dehydrogenase (COG0812; 1.3.1.98): HYG85_RS14945 (WP_212690340.1, 303 aa)
- MurC, UDP-N-acetylmuramate-alanine ligase (COG0773; EC 6.3.2.8): HYG85_RS12005 (WP_212693606.1, 459 aa)
- MurD, UDP-N-acetylmuramoylalanine-D-glutamate ligase (COG0771; EC 6.3.2.9): HYG85_RS21910 (WP_212691450.1, 450 aa)
- MurE, UDP-N-acetylmuramyl tripeptide synthase (COG0769; EC 6.3.2.13): HYG85_RS21895 (WP_212691447.1, 485 aa)
- MurF, UDP-N-acetylmuramyl pentapeptide synthase (COG0770; EC 6.3.2.10): HYG85_RS21900 (WP_212691448.1, 462 aa)
- Rfe, UDP-N-acetylmuramyl pentapeptide phosphotransferase/UDP-N-acetylglucosamine-1-phosphate transferase (COG0472; EC 2.7.8.13): HYG85_RS11665 (WP_212693564.1, 352 aa), HYG85_RS17220 (WP_212690694.1, 316 aa), HYG85_RS21905 (WP_212691449.1, 322 aa)
- MurG, UDP-N-acetylglucosamine:LPS N-acetylglucosamine transferase (COG0707; EC 2.4.1.227): HYG85_RS08060 (WP_212693060.1, 374 aa), HYG85_RS08065 (WP_212693061.1, 378 aa), HYG85_RS09675 (WP_212693290.1, 354 aa), HYG85_RS13385 (WP_212690086.1, 368 aa)
- MurI, Glutamate racemase (COG0796; EC 5.1.1.3): HYG85_RS04320 (WP_212692440.1, 251 aa)
- DdlA, D-alanine-D-alanine ligase (COG1181; EC 6.3.2.4): HYG85_RS09050 (WP_212693186.1, 351 aa), HYG85_RS22825 (WP_212691564.1, 784 aa), HYG85_RS23365 (WP_212691648.1, 348 aa)
- Alr, Alanine racemase (COG0787; EC 5.1.1.1): HYG85_RS00400 (WP_212691834.1, 387 aa), HYG85_RS21970 (WP_212691457.1, 367 aa), HYG85_RS23355 (WP_212691646.1, 713 aa)
